Organism: Cucumis sativus L.
Source: MapMan bin assignment (PLAZA 5.0)

Phosphatidate phosphatase (3):
CsaV3_3G035210, CsaV3_4G024550, CsaV3_2G027980

Monogalactosyldiacylglycerol synthase (2):
CsaV3_2G003280, CsaV3_2G032580

Digalactosyldiacylglycerol synthase (2):
CsaV3_3G009130, CsaV3_6G041120

Galactosyltransferase (2):
CsaV3_6G028400, CsaV3_UNG230070

Plastidial UDP-glucose pyrophosphorylase (1):
CsaV3_6G001960

UDP-sulfoquinovose synthase (1):
CsaV3_4G035660

UDP-sulfoquinovose:DAG sulfoquinovosyltransferase (1):
CsaV3_3G034100

MapMan bin: Lipid metabolism > galactolipid and sulfolipid biosynthesis
Identifier: 5.3
Parent bin: Lipid metabolism
Child terms with annotated genes: Lipid metabolism > galactolipid and sulfolipid biosynthesis > phosphatidate phosphatase (3); Lipid metabolism > galactolipid and sulfolipid biosynthesis > monogalactosyldiacylglycerol synthase (MGD) (2); Lipid metabolism > galactolipid and sulfolipid biosynthesis > digalactosyldiacylglycerol synthase (DGD) (2); Lipid metabolism > galactolipid and sulfolipid biosynthesis > galactolipid galactosyltransferase (SFR2) (2); Lipid metabolism > galactolipid and sulfolipid biosynthesis > plastidial UDP-glucose pyrophosphorylase (1); Lipid metabolism > galactolipid and sulfolipid biosynthesis > UDP-sulfoquinovose synthase (1); Lipid metabolism > galactolipid and sulfolipid biosynthesis > UDP-sulfoquinovose:DAG sulfoquinovosyltransferase (1)
